Sec pathway in Mannheimia haemolytica M42548

Genome GCF_000376645.1 (Gammaproteobacteria); 8 of 9 orthologous groups present.

- SecA, Preprotein translocase subunit SecA (COG0653): MHH_RS25970 (WP_006249305.1, 908 aa)
- SecB, Preprotein translocase subunit SecB (COG1952): MHH_RS14620 (WP_006250294.1, 166 aa)
- SecE, Preprotein translocase subunit SecE (COG0690): MHH_RS15740 (WP_006248761.1, 137 aa)
- SecG, Protein translocase subunit SecG (COG1314): MHH_RS25260 (WP_006248940.1, 108 aa)
- SecY, Preprotein translocase subunit SecY (COG0201): MHH_RS17560 (WP_006250019.1, 439 aa)
- Srp, Signal recognition particle GTPase Srp/Ffh (COG0541): MHH_RS17265 (WP_006249958.1, 463 aa)
- FtsY, Signal recognition particle GTPase FtsY (COG0552): MHH_RS27375 (WP_006249932.1, 498 aa)
- YidC, Membrane protein insertase Oxa1/YidC/SpoIIIJ (COG0706): MHH_RS15805 (WP_006250337.1, 541 aa)
Not found in this genome: Oxa1 (COG1422)
